# MYLK2
Organism: Homo sapiens
Evidence: text mining, prediction, high-throughput screens or automatic expansion of pathway diagrams; not curated as such by hand
Identifier: Q9H1R3
Protein name: Myosin light chain kinase 2, skeletal/cardiac muscle

Text-mined or predicted regulation:
1. Transcription factors without a cited paper, each regulates transcription of MYLK2: CEBPA, CTCF, E2F1, EGR1, ESR1, SOX2, STAT1, TFAP2C [PAZAR, DoRothEA confidence D]